Organism: Pisum sativum
Source: MapMan bin assignment (PLAZA 5.0)

Genes assigned to this bin (1):
- Psat1g166520

MapMan bin: RNA processing > organelle machinery > pre-mRNA splicing > mitochondrial RNA splicing > splicing factor (ABO5)
Identifier: 16.11.4.2.3
Parent bin: RNA processing > organelle machinery > pre-mRNA splicing > mitochondrial RNA splicing
